Inositol phosphate metabolism - Tichowtungia aerotolerans
KEGG pathway taer00562
Organism: Tichowtungia aerotolerans (Prokaryotes > Bacteria > Kiritimatiellota > Tichowtungia)
The steps and any description are KEGG's general ones. This genome's genes are matched to them by orthology.
Class: Metabolism > Carbohydrate metabolism

[Reactions]
* 1D-myo-Inositol 3-phosphate => myo-Inositol. 1D-myo-Inositol 3-phosphate + H2O <=> myo-Inositol + Orthophosphate (R01187, EC 3.1.3.25). Catalysed by myo-inositol-1(or 4)-monophosphatase: GT409_05390, GT409_15290.
* Inositol 1-phosphate => myo-Inositol. Inositol 1-phosphate + H2O <=> myo-Inositol + Orthophosphate (R01185, EC 3.1.3.25). Catalysed by myo-inositol-1(or 4)-monophosphatase: GT409_05390, GT409_15290.
* Glycerone phosphate => D-Glyceraldehyde 3-phosphate. D-Glyceraldehyde 3-phosphate <=> Glycerone phosphate (R01015, EC 5.3.1.1). Catalysed by triosephosphate isomerase (TIM): GT409_05270.
* myo-Inositol 4-phosphate => myo-Inositol. myo-Inositol 4-phosphate + H2O <=> myo-Inositol + Orthophosphate (R01186, EC 3.1.3.25). Catalysed by myo-inositol-1(or 4)-monophosphatase: GT409_05390, GT409_15290.
